Vitamin B2 metabolism in Oxalobacter formigenes OXCC13
Subsystem of AGORA2 Oxalobacter formigenes OXCC13, a genome-scale metabolic model of Oxalobacter formigenes OXCC13, version 2.01. It holds 13 reactions and 13 genes.
Reactions are grouped by the subsystem they have in other AGORA2 strains.

- D-ribulose 5-phosphate(2-) -> 3,4-dihydroxy-2-butanone 4-phosphate + Formate + H+ in the cytoplasm. 3,4-Dihydroxy-2-butanone-4-phosphate synthase (EC 4.1.99.12), encoded by 556269.4."2059_6.peg or 556269.4.861_6".peg. MetaNetX MNXR26412.
- 4-(1-D-Ribitylamino)-5-aminouracil + 3,4-dihydroxy-2-butanone 4-phosphate -> 6,7-Dimethyl-8-(1-D-ribityl)lumazine + 2 H2O + phosphate in the cytoplasm. riboflavin synthase (EC 2.5.1.9), encoded by 556269.4.862_8.peg. MetaNetX MNXR82301.
- 2 6,7-Dimethyl-8-(1-D-ribityl)lumazine -> 4-(1-D-Ribitylamino)-5-aminouracil + Riboflavin in the cytoplasm. riboflavin synthase (EC 2.5.1.9), encoded by 556269.4.898_10.peg. MetaNetX MNXR84099.
- ATP + Riboflavin -> ADP + FMN + H+ in the cytoplasm. Riboflavin Kinase (EC 2.7.1.26), encoded by 556269.4.51_17_19.peg. KEGG R00549; MetaNetX MNXR103429.
- ATP + FMN + H+ -> FAD + Diphosphate in the cytoplasm. FMN Adenylyltransferase (EC 2.7.7.2), encoded by 556269.4.51_17_19.peg. Rhea 17240; KEGG R00161; MetaNetX MNXR95501.
- 2,5-Diamino-6-(ribosylamino)-4-(3H)-pyrimidinone 5-phosphate + H2O + H+ -> 5-Amino-6-(5-phosphoribosylamino)uracil + Ammonium in the cytoplasm. diaminohydroxyphosphoribosylaminopryrimidine deaminase (25drapp) (EC 3.5.4.26), encoded by 556269.4.899_2_5.peg.
- 5-Amino-6-(5-phosphoribosylamino)uracil + H+ + NADPH -> 5-Amino-6-(5-phosphoribitylamino)uracil + NADP+ in the cytoplasm. 5-amino-6-(5-phosphoribosylamino)uracil reductase (EC 1.1.1.193), encoded by 556269.4.899_2_5.peg. MetaNetX MNXR745.
- 5-Amino-6-(5-phosphoribitylamino)uracil + H2O -> 4-(1-D-Ribitylamino)-5-aminouracil + phosphate in the cytoplasm. pyrimidine phosphatase (EC 3.1.3.-), no gene assigned. MetaNetX MNXR4352.
- 4 Fe2+ + 4 H+ + O2 -> 4 Fe3+ + 2 H2O in the cytoplasm. Ferroxidase (EC 1.16.3.1), encoded by 556269.4.peg.1019 or 556269.4.peg.1419. MetaNetX MNXR2250.
- GTP + 3 H2O -> 2,5-Diamino-6-hydroxy-4-(5-phosphoribosylamino)-pyrimidine + Formate + 2 H+ + Diphosphate in the cytoplasm. GTP cyclohydrolase II (EC 3.5.4.25), encoded by 556269.4.861_6.peg. MetaNetX MNXR2835.
- 2,5-Diamino-6-hydroxy-4-(5-phosphoribosylamino)-pyrimidine + H2O + H+ -> 5-Amino-6-(5-phosphoribosylamino)uracil + Ammonium in the cytoplasm. diaminohydroxyphosphoribosylaminopyrimidine deaminase (EC 3.5.4.26), encoded by 556269.4.peg.899. MetaNetX MNXR82287.
- ATP + GTP -> AMP + Guanosine 3-diphosphate 5-triphosphate + H+ in the cytoplasm. GTP diphosphokinase (EC 2.7.6.5), encoded by 556269.4.peg.558 or 556269.4.peg.582. MetaNetX MNXR69192.
- H2O + NMN -> phosphate + N-Ribosylnicotinamide in the cytoplasm. 5-Nucleotidase (dTMP) (EC 3.1.3.35, 3.1.3.5, 3.1.3.89), encoded by 556269.4.peg.1665. MetaNetX MNXR15016.